Transport, extracellular in Propionimicrobium lymphophilum DSM 4903
Subsystem of EMBL GEMs Propionimicrobium lymphophilum DSM 4903, a genome-scale metabolic model of Propionimicrobium lymphophilum DSM 4903. It holds 31 reactions and 16 genes.
The model file names no subsystems; reactions are grouped by the subsystem or pathway that their identifiers have in BiGG, VMH, KEGG or MetaCyc, so a group may be only a fragment of its pathway.

- 4-Aminobutanoate [extracellular space] + H+ [extracellular space] <=> 4-Aminobutanoate [cytosol] + H+ [cytosol]. 4 aminobutyrate reversible transport in via proton symport, encoded by WP_036915762.1.
- Acetaldehyde [extracellular space] <=> Acetaldehyde [cytosol]. Acetaldehyde reversible transport, spontaneous (no gene).
- Acetate [extracellular space] + H+ [extracellular space] <=> Acetate [cytosol] + H+ [cytosol]. Acetate reversible transport via proton symport, no gene assigned.
- L-Alanine [extracellular space] + H+ [extracellular space] <=> L-Alanine [cytosol] + H+ [cytosol]. L alanine reversible transport via proton symport, encoded by WP_036916151.1.
- D Arabinose [extracellular space] <=> D Arabinose [cytosol]. D arabinose reversible transport, no gene assigned.
- L-Arginine [extracellular space] <=> L-Arginine [cytosol]. ARGtiDF, no gene assigned.
- Benzoate [extracellular space] <=> Benzoate [cytosol]. Benzoate transport (diffusion), spontaneous (no gene).
- Choline [extracellular space] + H+ [extracellular space] <=> Choline [cytosol] + H+ [cytosol]. Choline transport via proton symport, no gene assigned.
- CO2 [extracellular space] <=> CO2 [cytosol]. CO2 transporter via diffusion, spontaneous (no gene).
- Cytidine [extracellular space] + Sodium [extracellular space] => Cytidine [cytosol] + Sodium [cytosol]. Cytidine transport in via sodium symport, no gene assigned.
- Deoxyadenosine [extracellular space] + H+ [extracellular space] => Deoxyadenosine [cytosol] + H+ [cytosol]. Deoxyadenosine transport in via proton symport, encoded by WP_028822444.1.
- ATP [cytosol] + H2O [cytosol] + Meso-2,6-Diaminoheptanedioate [extracellular space] => Meso-2,6-Diaminoheptanedioate [cytosol] + ADP [cytosol] + H+ [cytosol] + Phosphate [cytosol]. M-diaminopimelic acid ABC transport, no gene assigned.
- H+ [extracellular space] + D-Lactate [extracellular space] <=> H+ [cytosol] + D-Lactate [cytosol]. D lactate transport via proton symport, encoded by WP_028821334.1.
- Ethanolamine [extracellular space] <=> Ethanolamine [cytosol]. Ethanolamine transport via diffusion  extracellular, no gene assigned.
- Glycolate [extracellular space] + H+ [extracellular space] <=> Glycolate [cytosol] + H+ [cytosol]. Glycolate transport via proton symport, reversible, encoded by WP_028821334.1.
- Glycine [extracellular space] + H+ [extracellular space] <=> Glycine [cytosol] + H+ [cytosol]. Glycine reversible transport via proton symport, encoded by WP_036915762.1 or WP_036916151.1.
- Guanosine [extracellular space] + H+ [extracellular space] => Guanosine [cytosol] + H+ [cytosol]. Guanosine transport in via proton symport, encoded by WP_028822444.1.
- Guanine [extracellular space] + H+ [extracellular space] => Guanine [cytosol] + H+ [cytosol]. Guanine reversible transport via proton symport, encoded by WP_028821667.1.
- H2O [extracellular space] <=> H2O [cytosol]. H2O transport via diffusion, spontaneous (no gene).
- Hydrogen sulfide [extracellular space] <=> Hydrogen sulfide [cytosol]. H2St, spontaneous (no gene).
- H+ [extracellular space] + Hypoxanthine [extracellular space] => H+ [cytosol] + Hypoxanthine [cytosol]. Hypoxanthine reversible transport via proton symport, encoded by WP_028821667.1.
- H+ [extracellular space] + Potassium [extracellular space] => H+ [cytosol] + Potassium [cytosol]. Potassium reversible transport  via proton symport, encoded by WP_028821648.1 or (WP_028821648.1 and WP_028821649.1).
- H+ [extracellular space] + L-Lactate [extracellular space] <=> H+ [cytosol] + L-Lactate [cytosol]. L lactate reversible transport via proton symport, encoded by WP_028821334.1.
- H+ [extracellular space] + L-Lysine [extracellular space] => H+ [cytosol] + L-Lysine [cytosol]. L lysine reversible transport via proton symport, encoded by WP_028821933.1.
- Sodium [cytosol] + H+ [extracellular space] => H+ [cytosol] + Sodium [extracellular space]. Sodium proton antiporter  HNA is 11, encoded by WP_028821371.1 or WP_028821372.1 or WP_028821373.1 or WP_028821374.1 or WP_028822365.1.
- Ammonium [extracellular space] <=> Ammonium [cytosol]. Ammonia reversible transport, spontaneous (no gene).
- O2 [extracellular space] <=> O2 [cytosol]. O2 transport  diffusion, spontaneous (no gene).
- H+ [extracellular space] + L-Proline [extracellular space] <=> H+ [cytosol] + L-Proline [cytosol]. L proline reversible transport via proton symport, encoded by WP_028821415.1 or WP_051176834.1.
- Spermidine [cytosol] + H+ [extracellular space] => H+ [cytosol] + Spermidine [extracellular space]. Spermidine transport out via proton antiport, encoded by WP_028821954.1.
- H+ [extracellular space] + Thiamin [extracellular space] => H+ [cytosol] + Thiamin [cytosol]. Thiamine transport in via proton symport, no gene assigned.
- H+ [extracellular space] + Xanthosine [extracellular space] <=> H+ [cytosol] + Xanthosine [cytosol]. Xanthosine transport in via proton symport, encoded by WP_028822444.1.